MapMan bin: Amino acid metabolism > degradation > aromatic amino acid > tyrosine
Species: Durio zibethinus
Database: MapMan bin assignment (PLAZA 5.0)
Identifier: 4.2.8.4
Parent bin: Amino acid metabolism > degradation > aromatic amino acid
Child terms with annotated genes: Amino acid metabolism > degradation > aromatic amino acid > tyrosine > tyrosine aminotransferase (TAT) (6); Amino acid metabolism > degradation > aromatic amino acid > tyrosine > homogentisate dioxygenase (1); Amino acid metabolism > degradation > aromatic amino acid > tyrosine > maleylacetoacetate isomerase (2); Amino acid metabolism > degradation > aromatic amino acid > tyrosine > fumarylacetoacetate hydrolase (FAH) (2)

Amino acid metabolism > degradation > aromatic amino acid > tyrosine > tyrosine aminotransferase (TAT) (6):
- Duzib052G0537
- Duzib052G0875
- Duzib052G1179
- Duzib052G1251
- Duzib188G0001
- Duzib213G0107

Amino acid metabolism > degradation > aromatic amino acid > tyrosine > homogentisate dioxygenase (1):
Duzib170G0488

Amino acid metabolism > degradation > aromatic amino acid > tyrosine > maleylacetoacetate isomerase (2):
- Duzib235G0539
- Duzib138G1114

Amino acid metabolism > degradation > aromatic amino acid > tyrosine > fumarylacetoacetate hydrolase (FAH) (2):
Duzib235G0086, Duzib192G1033
